Organism: Cyanidioschyzon merolae
Source: MapMan bin assignment (Mercator4 X4, Ensembl Plants 39)

Genes assigned to this bin (1):
- CYME_CME175C (60S ribosomal protein L37)

MapMan bin: Protein biosynthesis > cytosolic ribosome > large subunit (LSU) > LSU proteome component > RPL37 component
Identifier: 17.1.1.1.39
Parent bin: Protein biosynthesis > cytosolic ribosome > large subunit (LSU) > LSU proteome component
